Organism: Candidatus Kinetoplastidibacterium kentomonadis. Proteins placed by automatic annotation (unreviewed entries).

Sub-pathway: UDP-N-acetyl-alpha-D-glucosamine from N-acetyl-alpha-D-glucosamine 1-phosphate
Step 1 of 1: UDP-N-acetylglucosamine diphosphorylase (EC 2.7.7.23); glucosamine-1-phosphate N-acetyltransferase (EC 2.3.1.157). Genes: glmU (CKSOR_00037, A0A3S7J926)
  N-acetyl-alpha-D-glucosamine 1-phosphate + UTP + H(+) = UDP-N-acetyl-alpha-D-glucosamine + diphosphate [RHEA:13509]
  alpha-D-glucosamine 1-phosphate + acetyl-CoA = N-acetyl-alpha-D-glucosamine 1-phosphate + CoA + H(+) [RHEA:13725]

Pathway: UDP-N-acetyl-alpha-D-glucosamine biosynthesis (nucleotide-sugar biosynthesis) in Candidatus Kinetoplastidibacterium kentomonadis.
